Protein modification > cysteine disulfide formation > apoplast > atypical quiescin sulfhydryl oxidase (QSOX)
Triticum dicoccoides, MapMan bin assignment (PLAZA 5.0)

Identifier: 18.12.4.1
Parent bin: Protein modification > cysteine disulfide formation > apoplast

Genes assigned to this bin (2):
- LOC119290633 (sulfhydryl oxidase 1-like)
- LOC119349404 (sulfhydryl oxidase 1-like)
